Menaquinone biosynthesis in Actinomadura geliboluensis

Class: Quinol/quinone metabolism. Proteins placed by automatic annotation (unreviewed entries).

Sub-pathway: menaquinol from 1,4-dihydroxy-2-naphthoate
Step 1 of 2: 1,4-dihydroxy-2-naphthoate polyprenyltransferase (EC 2.5.1.74). Genes: menA (ETD96_02685, A0A5S4HA36)
  an all-trans-polyprenyl diphosphate + 1,4-dihydroxy-2-naphthoate + H(+) = a 2-demethylmenaquinol + CO2 + diphosphate [RHEA:26478]
Step 2 of 2: demethylmenaquinone methyltransferase (EC 2.1.1.163). Genes: menG (ETD96_14265, A0A5S4H2K1)
  a 2-demethylmenaquinol + S-adenosyl-L-methionine = a menaquinol + S-adenosyl-L-homocysteine + H(+) [RHEA:42640]

Not placed at a step:
Other members. Genes: menC (ETD96_01210, A0A5S4HC56)
